Organism: Phyllostachys edulis
Source: MapMan bin assignment (PLAZA 5.0)

Glutathione S-conjugate transporter (2):
PH02Gene21988 PH02Gene01813

MapMan bin: External stimuli response > toxic compounds > arsenic > vacuolar sequestration
Identifier: 26.7.2.4
Parent bin: External stimuli response > toxic compounds > arsenic
Child terms with annotated genes: External stimuli response > toxic compounds > arsenic > vacuolar sequestration > glutathione S-conjugate transporter (2)
